Staphyloxanthin biosynthesis in Peribacillus cavernae

Class: Carotenoid biosynthesis. Proteins placed by automatic annotation (unreviewed entries).

Other members. Genes: ELQ35_15850 (A0A3S0TY54)
